PpGpp biosynthesis in Nocardia nova

Class: Purine metabolism. Proteins placed by automatic annotation (unreviewed entries).

Sub-pathway: ppGpp from GTP
Step 1 of 2: GTP diphosphokinase (EC 2.7.6.5). Genes: C5F51_05590 (A0A2S6ABE7)
  GTP + ATP = guanosine 3'-diphosphate 5'-triphosphate + AMP [RHEA:22088]
